Amino acid metabolism > amino acid degradation > branched-chain amino acids
Zea mays, MapMan bin assignment (MapMan store resource 537)

Identifier: 4.6.7
Parent bin: Amino acid metabolism > amino acid degradation
Child terms with annotated genes: Amino acid metabolism > amino acid degradation > branched-chain amino acids > branched-chain aminotransferase (BCAT) (5); Amino acid metabolism > amino acid degradation > branched-chain amino acids > branched-chain alpha-keto acid dehydrogenase complex (5); Amino acid metabolism > amino acid degradation > branched-chain amino acids > isovaleryl-CoA-dehydrogenase (IVDH) (1); Amino acid metabolism > amino acid degradation > branched-chain amino acids > 3-hydroxyisobutyryl-CoA hydrolase (CHY) (4); Amino acid metabolism > amino acid degradation > branched-chain amino acids > leucine (5); Amino acid metabolism > amino acid degradation > branched-chain amino acids > valine (2); Amino acid metabolism > amino acid degradation > branched-chain amino acids > isoleucine (1); Amino acid metabolism > amino acid degradation > branched-chain amino acids > acyl-CoA dehydrogenase oxidation (5)

Amino acid metabolism > amino acid degradation > branched-chain amino acids > branched-chain aminotransferase (BCAT) (5):
- LOC100191754 (uncharacterized LOC100191754)
- LOC100192912 (uncharacterized LOC100192912)
- LOC100281255 (branched-chain-amino-acid aminotransferase)
- LOC100283367 (branched-chain-amino-acid aminotransferase)
- Zm00001d045803

Amino acid metabolism > amino acid degradation > branched-chain amino acids > branched-chain alpha-keto acid dehydrogenase complex (5):
LOC100191513, LOC100273293, LOC100283617, LOC100501719, LOC103650140

Amino acid metabolism > amino acid degradation > branched-chain amino acids > isovaleryl-CoA-dehydrogenase (IVDH) (1):
LOC100217040

Amino acid metabolism > amino acid degradation > branched-chain amino acids > 3-hydroxyisobutyryl-CoA hydrolase (CHY) (4):
- LOC100283469 (CHY1)
- LOC103648212 (probable 3-hydroxyisobutyryl-CoA hydrolase 3)
- LOC100283686 (CHY1)
- Zm00001d007740

Amino acid metabolism > amino acid degradation > branched-chain amino acids > leucine (5):
- LOC100283677 (uncharacterized LOC100283677)
- LOC100280665 (methylcrotonoyl-CoA carboxylase subunit alpha)
- LOC100281617 (uncharacterized LOC100281617)
- LOC100284299 (methylglutaconyl-CoA hydratase)
- LOC100193689 (hydroxymethylglutaryl-CoA lyase)

Amino acid metabolism > amino acid degradation > branched-chain amino acids > valine (2):
- LOC100274311 (uncharacterized LOC100274311)
- LOC100283587 (3-hydroxyisobutyrate dehydrogenase)

Amino acid metabolism > amino acid degradation > branched-chain amino acids > isoleucine (1):
LOC100283587

Amino acid metabolism > amino acid degradation > branched-chain amino acids > acyl-CoA dehydrogenase oxidation (5):
LOC103628645 LOC100284068 LOC100382262 LOC100280392 LOC100191322
